Model Exported from COBRA Toolbox (emilpaulitz/PCM): photorespiration
Organism: Adiantum capillus-veneris
7 reactions and 12 genes.

1. 5,10-Methylenetetrahydrofolate:glycine hydroxymethyltransferase (R00945), EC 2.1.2.1
   H2O, water + Glycine + 5,10-Methylenetetrahydrofolate ⇌ Serine + 5,6,7,8-Tetrahydrofolate  (chloroplast)
   Genes: SHM3
   Rhea 15481, 15482; KEGG R00945; MetaNetX MNXR188117

2. dihydrolipoylprotein:NAD+ oxidoreductase (R03815), EC 1.8.1.4
   Nicotinamide adenine dinucleotide + (R)-N6-dihydrolipoyl-L-lysyl-(protein) ⇌ Nicotinamide adenine dinucleotide - reduced + H+, proton + (R)-N6-lipoyl-L-lysyl-[protein]  (chloroplast)
   Genes: At1g11860 and At1g48030 and At2g35370 and At4g33010
   KEGG R03815; MetaNetX MNXR144967

3. glycerate transporter (t_Gl)
   Glycerate [chloroplast] ⇌ D-glycerate [cytosol] + photorespiration exchange constraint [chloroplast]

4. glycolate transporter (t_GA)
   Glycolate [chloroplast] ⇌ Glycolate [cytosol] + photorespiration exchange constraint [chloroplast]

5. GCEA kinase (GCEAK_h), EC 2.7.1.31
   Adenosine 5-triphosphate + Glycerate → Adenosine 5-diphosphate + H+, proton + 3-Phosphoglycerate  (chloroplast)
   Rhea 23516, 23517; KEGG R01514; MetaNetX MNXR100328

6. RuBisCO (RBO_h), EC 4.1.1.39
   O2, oxygen + Ribulose 1,5-bisphosphate + 3 rubisco carboxylation/oxygenation constraint → 2 H+, proton + 3-Phosphoglycerate + 2-Phosphoglycolate  (chloroplast)
   Genes: ((lcl_JABFUD020000001.1_prot_KAI5084060.1_279 or rbcL_GeneID:807346_ribulose) and At1g67090) or ((lcl_JABFUD020000001.1_prot_KAI5084060.1_279 or rbcL_GeneID:807346_ribulose) and At5g38410) or ((lcl_JABFUD020000001.1_prot_KAI5084060.1_279 or rbcL_GeneID:807346_ribulose) and At5g38420) or ((lcl_JABFUD020000001.1_prot_KAI5084060.1_279 or rbcL_GeneID:807346_ribulose) and At5g38430)
   Rhea 36631, 36632; KEGG R03140; MetaNetX MNXR191183

7. 2-phosphoglycolate phosphohydrolase (R01334), EC 3.1.3.18
   H2O, water + 2-Phosphoglycolate → Orthophosphate + Glycolate  (chloroplast)
   Genes: lcl_JABFUD020000002.1_prot_KAI5083388.1_964
   Rhea 14369, 14370; KEGG R01334; MetaNetX MNXR102543